A KEGG organism pathway
Organism: Roseovarius indicus (Prokaryotes > Bacteria > Alphaproteobacteria > Roseovarius)
Derived from the reference map by orthology, which does not show that the pathway is active here.

## Reaction sequence 1
Step 1: UDP-glucose => UDP-glucuronate. UDP-glucose + H2O + 2 NAD+ <=> UDP-glucuronate + 2 NADH + 2 H+ (R00286, EC 1.1.1.22). Catalysed by UDPglucose 6-dehydrogenase: ugd (RIdsm_04087).
Step 2: UDP-glucuronate <=> UDP-D-galacturonate (R01385, EC 5.1.3.6). Catalysed by UDP-glucuronate 4-epimerase: RIdsm_03521.

## Further reactions
- L-Gulonate <=> L-Gulono-1,4-lactone. L-Gulono-1,4-lactone + H2O <=> L-Gulonate (R02933, EC 3.1.1.17). Catalysed by gluconolactonase: gnl (RIdsm_01530), RIdsm_01588, RIdsm_01104.
- D-Glucuronolactone <=> D-Glucarate. D-Glucuronolactone + NAD+ + 2 H2O <=> D-Glucarate + NADH + H+ (R02957, EC 1.2.1.3). Catalysed by aldehyde dehydrogenase (NAD+): ald_1 (RIdsm_01226), puuC_3 (RIdsm_01236), ald_3 (RIdsm_04943), aldA_1 (RIdsm_00390), aldA_3 (RIdsm_02179).
- 2,5-Dioxopentanoate <=> 2-Oxoglutarate. 2,5-Dioxopentanoate + NADP+ + H2O <=> 2-Oxoglutarate + NADPH + H+ (R00264, EC 1.2.1.26, 1.2.1.3). Catalysed by aldehyde dehydrogenase (NAD+): ald_1, puuC_3, ald_3, aldA_1, aldA_3; 2,5-dioxopentanoate dehydrogenase: aldH (RIdsm_00840).
- 2-Dehydro-3-deoxy-L-arabinonate <=> 2,5-Dioxopentanoate. 2-Dehydro-3-deoxy-L-arabinonate <=> 2,5-Dioxopentanoate + H2O (R02278, EC 4.2.1.43). Catalysed by 2-keto-3-deoxy-L-arabinonate dehydratase: araD (RIdsm_01841).
- D-Galacturonate => D-Galactaro-1,5-lactone. D-Galacturonate + NAD+ <=> D-Galactaro-1,5-lactone + NADH + H+ (R10841, EC 1.1.1.203). Catalysed by uronate dehydrogenase: rmlB (RIdsm_01832).
- D-Galactaro-1,5-lactone <=> D-Galactaro-1,4-lactone (R10846, EC 5.4.1.4). Catalysed by D-galactarolactone isomerase: RIdsm_00831.

This pathway is Ascorbate and aldarate metabolism - Roseovarius indicus.
KEGG pathway rid00053
Class: Metabolism > Carbohydrate metabolism

## Modules complete in this genome
- UDP-GlcA/GalA biosynthesis, UDP-Glc => UDP-GlcA => UDP-GalA (M00999)
